Pathway: Phototransduction - fly - Macaca fascicularis (crab-eating macaque)
KEGG pathway mcf04745
Organism: Macaca fascicularis (crab-eating macaque) (Eukaryotes > Animals > Mammals > Primates)
Derived from the reference map by orthology, which does not show that the pathway is active here.
Class: Organismal Systems > Sensory system

Phototransduction is the process that converts the signal of light (photons) into a change of membrane potential in photoreceptor cells. Drosophila visual signaling is initiated with the activation of rhodopsin by light. Rhodopsin is composed of a protein, opsin, covalently linked to a chromophore, 3-hydroxy-11-cis-retinal. Upon absorption of a light photon the chromophore is isomerized from the 11-cis to the all-trans configuration which induces a structural change that activates the opsin. This photoconversion activates heterotrimeric Gq protein via GTP-GDP exchange, releasing the G(alpha)q subunit. G(alpha)q activates PLC, generating InsP3 and DAG from PIP2. DAG may further release polyunsaturated fatty acids (PUFAs) via action of DAG lipase. This reaction leads to the opening of cation-selective channels (trp and trpl genes) and causes the depolarization of the photoreceptor cells. The transduction proteins rhodopsin, G(alpha)q, PLC, PKC, TRP, and TRPL are coordinated by a polymer of INAD scaffold proteins.

Interactions and regulation (reference wiring, genes placed by orthology)
  Key: -> activation, -| inhibition, => induced expression, =| repressed expression, --- binding, -+- dissociation, ..> indirect effect, -/- lost interaction, ... state change.
  CALM2 group (CALM2, CALM3, CALML3, CALML6, CALML4, CALM1, CALML5, 102144138 [CALM], 135970143 [CALM]) --- MYO3A/MYO3B
  MYO3A/MYO3B --- ACTG1 group (ACTG1, ACTB, 102118153 [ACTB_G1], 102120642 [ACTB_G1], 102145994 [ACTB_G1])
  GNAQ/GNG13 -> PLCB4 group (PLCB4, PLCB3, PLCB2, PLCB1)
  PLCB4 group -> Diacylglycerol; D-myo-Inositol 1,4,5-trisphosphate
  Diacylglycerol -> PRKCA
  PRKCA -> TRPC4 (phosphorylation)
  D-myo-Inositol 1,4,5-trisphosphate -> ITPR1
  Arachidonate -> TRPC4
  Calcium cation -> PRKCA
  Calcium cation --- CALM2 group
  Calcium cation ..> TRPC4

Genes
  GRK2 (102141861): beta-adrenergic receptor kinase 1 [K00910; EC 2.7.11.15]
  GRK3 (102141926): G protein-coupled receptor kinase 3 isoform X1 [K00910; EC 2.7.11.15]
  CALM2 (101865168): calmodulin-2 isoform X2 [K02183]
  CALM3 (101866377): calmodulin-3 [K02183]
  CALML3 (102114795): calmodulin-like protein 3 [K02183]
  CALML6 (102119159): calmodulin-like protein 6 isoform X1 [K02183]
  CALML4 (102122343): LOW QUALITY PROTEIN: calmodulin-like protein 4 [K02183]
  CALM1 (102131162): calmodulin-1 [K02183]
  102144138: calmodulin-1 [K02183]
  CALML5 (102146976): calmodulin-like protein 5 [K02183]
  135970143: calmodulin [K02183]
  PRKCA (102135875): protein kinase C alpha type isoform X2 [K02677; EC 2.7.11.13]
  CAMK2G (101865637): calcium/calmodulin-dependent protein kinase type II subunit gamma isoform X1 [K04515; EC 2.7.11.17]
  CAMK2D (101866326): calcium/calmodulin-dependent protein kinase type II subunit delta isoform X1 [K04515; EC 2.7.11.17]
  CAMK2B (101926613): calcium/calmodulin-dependent protein kinase type II subunit beta isoform X1 [K04515; EC 2.7.11.17]
  CAMK2A (102126681): calcium/calmodulin-dependent protein kinase type II subunit alpha isoform X1 [K04515; EC 2.7.11.17]
  GNG13 (123570590): guanine nucleotide-binding protein G(I)/G(S)/G(O) subunit gamma-13 [K04547]
  GNAQ (102130397): guanine nucleotide-binding protein G(q) subunit alpha isoform X1 [K04634]
  ITPR1 (101865389): inositol 1,4,5-trisphosphate-gated calcium channel ITPR1 isoform X2 [K04958]
  TRPC4 (102143736): transient receptor potential cation channel subfamily C member 4 [K04967]
  ACTG1 (101925802): actin, cytoplasmic 2 [K05692]
  102118153: actin beta/gamma 1 [K05692]
  102120642: actin, cytoskeletal 4-like [K05692]
  ACTB (102139853): actin, cytoplasmic 1 [K05692]
  102145994: actin beta/gamma 1 [K05692]
  PLCB4 (101925220): 1-phosphatidylinositol 4,5-bisphosphate phosphodiesterase beta-4 isoform X2 [K05858; EC 3.1.4.11]
  PLCB3 (102123165): 1-phosphatidylinositol 4,5-bisphosphate phosphodiesterase beta-3 [K05858; EC 3.1.4.11]
  PLCB2 (102136896): 1-phosphatidylinositol 4,5-bisphosphate phosphodiesterase beta-2 isoform X1 [K05858; EC 3.1.4.11]
  PLCB1 (102140615): 1-phosphatidylinositol 4,5-bisphosphate phosphodiesterase beta-1 isoform X1 [K05858; EC 3.1.4.11]
  MYO3A (102126837): myosin-IIIa isoform X1 [K08834; EC 2.7.11.1]
  MYO3B (102146305): myosin-IIIb isoform X1 [K08834; EC 2.7.11.1]
  DAGLB (101925974): diacylglycerol lipase-beta isoform X1 [K13806; EC 3.1.1.116]
  DAGLA (102124349): diacylglycerol lipase-alpha [K13806; EC 3.1.1.116]
  PPEF1 (101865665): serine/threonine-protein phosphatase with EF-hands 1 isoform X1 [K13807; EC 3.1.3.16]
  PPEF2 (102140261): serine/threonine-protein phosphatase with EF-hands 2 isoform X3 [K13807; EC 3.1.3.16]
